A KEGG organism pathway
Organism: Sciurus carolinensis (gray squirrel) (Eukaryotes > Animals > Mammals > Rodents)
The steps and any description are KEGG's general ones. This genome's genes are matched to them by orthology.

Reaction sequence 1
1) L-Lysine => N6-(L-1,3-Dicarboxypropyl)-L-lysine. N6-(L-1,3-Dicarboxypropyl)-L-lysine + NADP+ + H2O <=> L-Lysine + 2-Oxoglutarate + NADPH + H+ (R00716, EC 1.5.1.8). Catalysed by alpha-aminoadipic semialdehyde synthase: Aass (124990904).
2) N6-(L-1,3-Dicarboxypropyl)-L-lysine <=> L-2-Aminoadipate 6-semialdehyde. N6-(L-1,3-Dicarboxypropyl)-L-lysine + NAD+ + H2O <=> L-Glutamate + L-2-Aminoadipate 6-semialdehyde + NADH + H+ (R02313, EC 1.5.1.9). Catalysed by alpha-aminoadipic semialdehyde synthase: Aass.
3) L-2-Aminoadipate 6-semialdehyde => L-2-Aminoadipate. L-2-Aminoadipate 6-semialdehyde + NAD+ + H2O <=> L-2-Aminoadipate + NADH + H+ (R03102, EC 1.2.1.31). Catalysed by aldehyde dehydrogenase family 7 member A1: Aldh7a1 (124986798). Alternatively: L-2-Aminoadipate 6-semialdehyde + NADP+ + H2O <=> L-2-Aminoadipate + NADPH + H+ (R03103, EC 1.2.1.31). Catalysed by aldehyde dehydrogenase family 7 member A1: Aldh7a1.
4) L-2-Aminoadipate <=> 2-Oxoadipate. L-2-Aminoadipate + 2-Oxoglutarate <=> 2-Oxoadipate + L-Glutamate (R01939, EC 2.6.1.39). Catalysed by kynurenine/2-aminoadipate aminotransferase: Aadat (124983935).
5) 2-Oxoadipate + Enzyme N6-(lipoyl)lysine => [Dihydrolipoyllysine-residue succinyltransferase] S-glutaryldihydrolipoyllysine. 2-Oxoadipate + Enzyme N6-(lipoyl)lysine <=> [Dihydrolipoyllysine-residue succinyltransferase] S-glutaryldihydrolipoyllysine + CO2 (R01940, EC 1.2.4.-). Catalysed by 2-oxoadipate dehydrogenase E1 component: Dhtkd1 (124962316). Alternatively: 2-Oxoadipate + Thiamin diphosphate <=> 4-Carboxy-1-hydroxybutyryl-ThPP + CO2 (R13166, EC 1.2.4.-). Catalysed by 2-oxoadipate dehydrogenase E1 component: Dhtkd1. Then: 4-Carboxy-1-hydroxybutyryl-ThPP + Enzyme N6-(lipoyl)lysine <=> [Dihydrolipoyllysine-residue succinyltransferase] S-glutaryldihydrolipoyllysine + Thiamin diphosphate (R13167, EC 1.2.4.-). Catalysed by 2-oxoadipate dehydrogenase E1 component: Dhtkd1.
6) [Dihydrolipoyllysine-residue succinyltransferase] S-glutaryldihydrolipoyllysine => Glutaryl-CoA. Glutaryl-CoA + Enzyme N6-(dihydrolipoyl)lysine <=> CoA + [Dihydrolipoyllysine-residue succinyltransferase] S-glutaryldihydrolipoyllysine (R02571, EC 2.3.1.61). Catalysed by 2-oxoglutarate dehydrogenase E2 component (dihydrolipoamide succinyltransferase): Dlst (124972530).
Alternative to steps 5-6: 2-Oxoadipate => Glutaryl-CoA. 2-Oxoadipate + CoA + NAD+ <=> Glutaryl-CoA + CO2 + NADH + H+ (R01933, EC 1.2.1.-). Catalysed by dihydrolipoyl dehydrogenase: Dld (124990134); 2-oxoglutarate dehydrogenase E2 component (dihydrolipoamide succinyltransferase): Dlst; 2-oxoadipate dehydrogenase E1 component: Dhtkd1.
7) New starting compound: Enzyme N6-(dihydrolipoyl)lysine => Enzyme N6-(lipoyl)lysine. Enzyme N6-(dihydrolipoyl)lysine + NAD+ <=> Enzyme N6-(lipoyl)lysine + NADH + H+ (R07618, EC 1.8.1.4). Catalysed by dihydrolipoyl dehydrogenase: Dld.
8) From the product of step 6: Glutaryl-CoA => Crotonoyl-CoA. Glutaryl-CoA + Electron-transferring flavoprotein <=> Crotonoyl-CoA + Reduced electron-transferring flavoprotein + CO2 (R02488, EC 1.3.8.6). Catalysed by glutaryl-CoA dehydrogenase: Gcdh (124969169).
9) Crotonoyl-CoA => (S)-3-Hydroxybutanoyl-CoA. (S)-3-Hydroxybutanoyl-CoA <=> Crotonoyl-CoA + H2O (R03026, EC 4.2.1.17). Catalysed by enoyl-CoA hydratase: Echs1 (124974928); enoyl-CoA hydratase / 3-hydroxyacyl-CoA dehydrogenase / 3,2-trans-enoyl-CoA isomerase: Ehhadh (124992302), 124993621; enoyl-CoA hydratase / long-chain 3-hydroxyacyl-CoA dehydrogenase: Hadha (124963689).
10) (S)-3-Hydroxybutanoyl-CoA <=> Acetoacetyl-CoA. (S)-3-Hydroxybutanoyl-CoA + NAD+ <=> Acetoacetyl-CoA + NADH + H+ (R01975, EC 1.1.1.35). Catalysed by 3-hydroxyacyl-CoA dehydrogenase: Hadh (124995019); enoyl-CoA hydratase / 3-hydroxyacyl-CoA dehydrogenase / 3,2-trans-enoyl-CoA isomerase: Ehhadh, 124993621.

Further reactions
Acetoacetyl-CoA => Acetyl-CoA. 2 Acetyl-CoA <=> CoA + Acetoacetyl-CoA (R00238, EC 2.3.1.9). Catalysed by acetyl-CoA C-acetyltransferase: Acat1 (124960419), Acat2 (124988923).
L-Pipecolate => (S)-2,3,4,5-Tetrahydropyridine-2-carboxylate. L-Pipecolate + Oxygen <=> (S)-2,3,4,5-Tetrahydropyridine-2-carboxylate + Hydrogen peroxide (R02204, EC 1.5.3.7). Catalysed by sarcosine oxidase / L-pipecolate oxidase: Pipox (124980821).
Protein lysine => Procollagen 5-hydroxy-L-lysine. Protein lysine + 2-Oxoglutarate + Oxygen <=> Procollagen 5-hydroxy-L-lysine + Succinate + CO2 (R03376, EC 1.14.11.4). Catalysed by procollagen-lysine,2-oxoglutarate 5-dioxygenase 1: Plod1 (124978171); procollagen-lysine,2-oxoglutarate 5-dioxygenase 2: Plod2 (124992804); lysyl hydroxylase/galactosyltransferase/glucosyltransferase: Plod3 (124970077).
Procollagen 5-hydroxy-L-lysine => 5-(D-Galactosyloxy)-L-lysine-procollagen. UDP-alpha-D-galactose + Procollagen 5-hydroxy-L-lysine <=> UDP + 5-(D-Galactosyloxy)-L-lysine-procollagen (R03380, EC 2.4.1.50). Catalysed by collagen beta-1,O-galactosyltransferase: Colgalt2 (124962369), Colgalt1 (124969217); lysyl hydroxylase/galactosyltransferase/glucosyltransferase: Plod3.
L-Hydroxylysine => 5-Phosphooxy-L-lysine. GTP + L-Hydroxylysine <=> GDP + 5-Phosphooxy-L-lysine (R03378, EC 2.7.1.81). Catalysed by hydroxylysine kinase: Hykk (124976988).
5-Phosphooxy-L-lysine => L-2-Aminoadipate 6-semialdehyde. 5-Phosphooxy-L-lysine + H2O <=> L-2-Aminoadipate 6-semialdehyde + Ammonia + Orthophosphate (R10270, EC 4.2.3.134). Catalysed by 5-phosphonooxy-L-lysine phospho-lyase: Phykpl (124986816).
Protein lysine => Protein N6-methyl-L-lysine. Protein lysine + S-Adenosyl-L-methionine <=> Protein N6-methyl-L-lysine + S-Adenosyl-L-homocysteine (R03875, EC 2.1.1.354, 2.1.1.355, 2.1.1.356, 2.1.1.357, 2.1.1.359, 2.1.1.360, 2.1.1.361, 2.1.1.364, 2.1.1.367, 2.1.1.370, 2.1.1.371, 2.1.1.60). Catalysed by [histone H3]-lysine9 N-methyltransferase (ecotropic virus integration site 1 protein): Mecom (124992923); [histone H3]-lysine4 N-trimethyltransferase ASH1L: Ash1l (124994959); [histone H3]-lysine4 N-trimethyltransferase MLL1: Kmt2a (124958853); [histone H3]-lysine4 N-trimethyltransferase MLL2: Kmt2d (124984039); [histone H3]-lysine4 N-trimethyltransferase MLL3: Kmt2c (124990225); [histone H3]-lysine4 N-trimethyltransferase MLL5: Kmt2e (124990995); [histone H3]-lysine9 N-trimethyltransferase SUV39H: Suv39h2 (124961476), Suv39h1 (124971891); [histone H3]-lysine9 N-trimethyltransferase EHMT: Ehmt1 (124963991), Ehmt2 (124989524); [histone H3]-lysine4 N-trimethyltransferase SETD1: Setd1a (124970066), Setd1b (124990549); [histone H3]-lysine36 N-trimethyltransferase: Setd2 (124969403); [histone H3]-lysine36 N-dimethyltransferase NSD2: Nsd2 (124995044); [histone H3]-lysine4 N-dimethyltransferase / [histone H3]-lysine27 N-dimethyltransferase: Nsd3 (124983289); [histone H3]-lysine4/36 N-trimethyltransferase SMYD: Smyd3 (124962042), Smyd2 (124962283), Smyd1 (124963685); [histone H3]-lysine79 N-trimethyltransferase: Dot1l (124968797); [histone H4]-lysine20 N-methyltransferase SETD8: Kmt5a (124990908); [histone H3]-lysine27 N-trimethyltransferase EZH2: Ezh2 (124991619); [histone H3]-lysine4 N-methyltransferase: Setd7 (124994431); [histone H3]-lysine9 N-trimethyltransferase PRDM2: Prdm2 (124978918); [histone H3]-lysine36 N-dimethyltransferase SETMAR: 124970967; [histone H3]-lysine4 N-trimethyltransferase MLL4: Kmt2b (124966333); [histone H3]-lysine36 N-dimethyltransferase NSD1: Nsd1 (124986605); [histone H3]-lysine27 N-trimethyltransferase EZH1: Ezh1 (124979151); [histone H3]-lysine9 N-trimethyltransferase SETDB2: Setdb2 (124984584); calmodulin-lysine N-methyltransferase: Camkmt (124963195); [histone H4]-lysine20 N-methyltransferase PRDM6: Prdm6 (124987672); [histone H3]-lysine4 N-trimethyltransferase PRDM7/9: 124979563; [histone H3]-lysine9 N-methyltransferase: Prdm16 (124977451).
Protein N6-methyl-L-lysine => Protein N6,N6-dimethyl-L-lysine. S-Adenosyl-L-methionine + Protein N6-methyl-L-lysine <=> S-Adenosyl-L-homocysteine + Protein N6,N6-dimethyl-L-lysine (R04866, EC 2.1.1.354, 2.1.1.355, 2.1.1.356, 2.1.1.357, 2.1.1.359, 2.1.1.360, 2.1.1.362, 2.1.1.370, 2.1.1.371, 2.1.1.60). Catalysed by [histone H3]-lysine4 N-trimethyltransferase ASH1L: Ash1l; [histone H3]-lysine4 N-trimethyltransferase MLL1: Kmt2a; [histone H3]-lysine4 N-trimethyltransferase MLL2: Kmt2d; [histone H3]-lysine4 N-trimethyltransferase MLL3: Kmt2c; [histone H3]-lysine4 N-trimethyltransferase MLL5: Kmt2e; [histone H3]-lysine9 N-trimethyltransferase SUV39H: Suv39h2, Suv39h1; [histone H3]-lysine9 N-trimethyltransferase EHMT: Ehmt1, Ehmt2; [histone H3]-lysine4 N-trimethyltransferase SETD1: Setd1a, Setd1b; [histone H3]-lysine36 N-trimethyltransferase: Setd2; [histone H3]-lysine36 N-dimethyltransferase NSD2: Nsd2; [histone H3]-lysine4 N-dimethyltransferase / [histone H3]-lysine27 N-dimethyltransferase: Nsd3; [histone H3]-lysine4/36 N-trimethyltransferase SMYD: Smyd3, Smyd2, Smyd1; [histone H3]-lysine79 N-trimethyltransferase: Dot1l; [histone H4]-N-methyl-L-lysine20 N-methyltransferase: Kmt5b (124958337), Kmt5c (124966912); [histone H3]-lysine27 N-trimethyltransferase EZH2: Ezh2; [histone H3]-lysine9 N-trimethyltransferase PRDM2: Prdm2; [histone H3]-lysine36 N-dimethyltransferase SETMAR: 124970967; [histone H3]-lysine4 N-trimethyltransferase MLL4: Kmt2b; [histone H3]-lysine36 N-dimethyltransferase NSD1: Nsd1; [histone H3]-lysine27 N-trimethyltransferase EZH1: Ezh1; [histone H3]-lysine9 N-trimethyltransferase SETDB2: Setdb2; calmodulin-lysine N-methyltransferase: Camkmt; [histone H3]-lysine4 N-trimethyltransferase PRDM7/9: 124979563.
Protein N6,N6-dimethyl-L-lysine => Protein N6,N6,N6-trimethyl-L-lysine. S-Adenosyl-L-methionine + Protein N6,N6-dimethyl-L-lysine <=> S-Adenosyl-L-homocysteine + Protein N6,N6,N6-trimethyl-L-lysine (R04867, EC 2.1.1.354, 2.1.1.355, 2.1.1.356, 2.1.1.359, 2.1.1.360, 2.1.1.366, 2.1.1.60). Catalysed by [histone H3]-lysine4 N-trimethyltransferase ASH1L: Ash1l; [histone H3]-lysine4 N-trimethyltransferase MLL1: Kmt2a; [histone H3]-lysine4 N-trimethyltransferase MLL2: Kmt2d; [histone H3]-lysine4 N-trimethyltransferase MLL3: Kmt2c; [histone H3]-lysine4 N-trimethyltransferase MLL5: Kmt2e; [histone H3]-lysine9 N-trimethyltransferase SUV39H: Suv39h2, Suv39h1; [histone H3]-lysine9 N-trimethyltransferase EHMT: Ehmt1, Ehmt2; [histone H3]-N6,N6-dimethyl-lysine9 N-methyltransferase: Setdb1 (124959679); [histone H3]-lysine4 N-trimethyltransferase SETD1: Setd1a, Setd1b; [histone H3]-lysine36 N-trimethyltransferase: Setd2; [histone H3]-lysine36 N-dimethyltransferase NSD2: Nsd2; [histone H3]-lysine4 N-dimethyltransferase / [histone H3]-lysine27 N-dimethyltransferase: Nsd3; [histone H3]-lysine4/36 N-trimethyltransferase SMYD: Smyd3, Smyd2, Smyd1; [histone H3]-lysine79 N-trimethyltransferase: Dot1l; [histone H3]-lysine27 N-trimethyltransferase EZH2: Ezh2; [histone H3]-lysine9 N-trimethyltransferase PRDM2: Prdm2; [histone H3]-lysine4 N-trimethyltransferase MLL4: Kmt2b; [histone H3]-lysine36 N-dimethyltransferase NSD1: Nsd1; [histone H3]-lysine27 N-trimethyltransferase EZH1: Ezh1; [histone H3]-lysine9 N-trimethyltransferase SETDB2: Setdb2; calmodulin-lysine N-methyltransferase: Camkmt; [histone H3]-lysine4 N-trimethyltransferase PRDM7/9: 124979563.
N6,N6,N6-Trimethyl-L-lysine => (3S)-3-Hydroxy-N6,N6,N6-trimethyl-L-lysine. N6,N6,N6-Trimethyl-L-lysine + 2-Oxoglutarate + Oxygen <=> (3S)-3-Hydroxy-N6,N6,N6-trimethyl-L-lysine + Succinate + CO2 (R03451, EC 1.14.11.8). Catalysed by trimethyllysine dioxygenase: Tmlhe (124972603).
4-Trimethylammoniobutanal => 4-Trimethylammoniobutanoate. 4-Trimethylammoniobutanal + NAD+ + H2O <=> 4-Trimethylammoniobutanoate + NADH + H+ (R03283, EC 1.2.1.3, 1.2.1.47). Catalysed by aldehyde dehydrogenase (NAD+): Aldh1b1 (124964431), Aldh3a2 (124979617), Aldh2 (124990710); aldehyde dehydrogenase family 9 member A1: Aldh9a1 (124962313); aldehyde dehydrogenase family 7 member A1: Aldh7a1.
4-Trimethylammoniobutanoate => Carnitine. 4-Trimethylammoniobutanoate + 2-Oxoglutarate + Oxygen <=> Carnitine + Succinate + CO2 (R02397, EC 1.14.11.1). Catalysed by gamma-butyrobetaine dioxygenase: Bbox1 (124960541).

The pathway described above: Lysine degradation - Sciurus carolinensis (gray squirrel)
KEGG pathway ncar00310
Class: Metabolism > Amino acid metabolism

Modules complete in this genome
Lysine degradation, lysine => saccharopine => acetoacetyl-CoA (M00032)
